CTP biosynthesis via de novo pathway in Victivallis lenta

Class: Pyrimidine metabolism. Proteins placed by automatic annotation (unreviewed entries).

Sub-pathway: UDP from UMP (UMPK route)
Step 1 of 1: UMP kinase (EC 2.7.4.22). Genes: pyrH (FYJ85_08080, A0A844G268)
  UMP + ATP = UDP + ADP [RHEA:24400]

Sub-pathway: CTP from UDP
Step 2 of 2: CTP synthase (glutamine hydrolyzing) (EC 6.3.4.2). Genes: pyrG (FYJ85_12505, A0A844G5V2)
  UTP + L-glutamine + ATP + H2O = CTP + L-glutamate + ADP + phosphate + 2 H(+) [RHEA:26426]
  L-glutamine + H2O = L-glutamate + NH4(+) [RHEA:15889]
  UTP + NH4(+) + ATP = CTP + ADP + phosphate + 2 H(+) [RHEA:16597]
